Organism: Oryza rufipogon. Proteins placed by automatic annotation (unreviewed entries).

Sub-pathway: AMP from IMP
Step 1 of 2: adenylosuccinate synthase (EC 6.3.4.4). Genes: PURA (A0A0E0NQE7)
  IMP + L-aspartate + GTP = N(6)-(1,2-dicarboxyethyl)-AMP + GDP + phosphate + 2 H(+) [RHEA:15753]
Step 2 of 2: adenylosuccinate lyase (EC 4.3.2.2). Genes: ORUFI03G15650 (A0A0E0NU71)
  N(6)-(1,2-dicarboxyethyl)-AMP = fumarate + AMP [RHEA:16853]
  (2S)-2-[5-amino-1-(5-phospho-beta-D-ribosyl)imidazole-4-carboxamido]succinate = 5-amino-1-(5-phospho-beta-D-ribosyl)imidazole-4-carboxamide + fumarate [RHEA:23920]

Pathway: AMP biosynthesis via de novo pathway (purine metabolism) in Oryza rufipogon.
